Folate biosynthesis - Brevibacillus parabrevis
KEGG pathway bpab00790
Organism: Brevibacillus parabrevis (Prokaryotes > Bacteria > Bacilli > Brevibacillus)
Projected from a reference pathway through KEGG orthologs, so not all of it need apply to this organism.
Class: Metabolism > Metabolism of cofactors and vitamins

[Tetrahydrofolate biosynthesis, GTP => THF (module M00126, complete in this genome)]
1. GTP => Formamidopyrimidine nucleoside triphosphate. GTP + H2O <=> Formamidopyrimidine nucleoside triphosphate (R00428, EC 3.5.4.16). Catalysed by GTP cyclohydrolase IA: folE (PSE45_12175).
2. Formamidopyrimidine nucleoside triphosphate => 2,5-Diaminopyrimidine nucleoside triphosphate. Formamidopyrimidine nucleoside triphosphate + H2O <=> 2,5-Diaminopyrimidine nucleoside triphosphate + Formate (R05046, EC 3.5.4.16). Catalysed by GTP cyclohydrolase IA: folE.
3. 2,5-Diaminopyrimidine nucleoside triphosphate <=> 2,5-Diamino-6-(5'-triphosphoryl-3',4'-trihydroxy-2'-oxopentyl)-amino-4-oxopyrimidine (R05048, EC 3.5.4.16). Catalysed by GTP cyclohydrolase IA: folE.
4. 2,5-Diamino-6-(5'-triphosphoryl-3',4'-trihydroxy-2'-oxopentyl)-amino-4-oxopyrimidine => 7,8-Dihydroneopterin 3'-triphosphate. 7,8-Dihydroneopterin 3'-triphosphate + H2O <=> 2,5-Diamino-6-(5'-triphosphoryl-3',4'-trihydroxy-2'-oxopentyl)-amino-4-oxopyrimidine (R04639, EC 3.5.4.16). Catalysed by GTP cyclohydrolase IA: folE.
5. 7,8-Dihydroneopterin 3'-triphosphate => Dihydroneopterin phosphate. Reaction R04638. No gene is listed for this step.
6. Dihydroneopterin phosphate => 7,8-Dihydroneopterin. Reaction R04621. No gene is listed for this step.
Alternative to steps 5-6: 7,8-Dihydroneopterin 3'-triphosphate => 7,8-Dihydroneopterin. 7,8-Dihydroneopterin 3'-triphosphate + 3 H2O <=> 7,8-Dihydroneopterin + 3 Orthophosphate (R04620, EC 3.1.3.1). Catalysed by alkaline phosphatase: PSE45_24130.
7. 7,8-Dihydroneopterin => 6-(Hydroxymethyl)-7,8-dihydropterin. 7,8-Dihydroneopterin <=> Glycolaldehyde + 6-(Hydroxymethyl)-7,8-dihydropterin (R03504, EC 4.1.2.25). Catalysed by 7,8-dihydroneopterin aldolase/epimerase/oxygenase: folB (PSE45_01160).
8. 6-(Hydroxymethyl)-7,8-dihydropterin => 6-Hydroxymethyl-7,8-dihydropterin diphosphate. ATP + 6-(Hydroxymethyl)-7,8-dihydropterin <=> AMP + 6-Hydroxymethyl-7,8-dihydropterin diphosphate (R03503, EC 2.7.6.3). Catalysed by 2-amino-4-hydroxy-6-hydroxymethyldihydropteridine diphosphokinase: folK (PSE45_01165).
9. From the product of step 7: 6-(Hydroxymethyl)-7,8-dihydropterin => Dihydropteroate. 6-(Hydroxymethyl)-7,8-dihydropterin + 4-Aminobenzoate <=> Dihydropteroate + H2O (R03066, EC 2.5.1.15). Catalysed by dihydropteroate synthase: folP (PSE45_01155).
10. From the product of step 8: 6-Hydroxymethyl-7,8-dihydropterin diphosphate => Dihydropteroate. 6-Hydroxymethyl-7,8-dihydropterin diphosphate + 4-Aminobenzoate <=> Diphosphate + Dihydropteroate (R03067, EC 2.5.1.15). Catalysed by dihydropteroate synthase: folP.
11. Dihydropteroate => Dihydrofolate. ATP + Dihydropteroate + L-Glutamate <=> ADP + Orthophosphate + Dihydrofolate (R02237, EC 6.3.2.12, 6.3.2.17). Catalysed by dihydrofolate synthase / folylpolyglutamate synthase: PSE45_09125.
12. Dihydrofolate <=> Tetrahydrofolate. Tetrahydrofolate + NAD+ <=> Dihydrofolate + NADH + H+ (R00936, EC 1.5.1.3). Catalysed by dihydrofolate reductase: PSE45_20510. Alternatively: Tetrahydrofolate + NADP+ <=> Dihydrofolate + NADPH + H+ (R00939, EC 1.5.1.3). Catalysed by dihydrofolate reductase: PSE45_20510.

[PreQ1 biosynthesis, GTP => 7-Aminomethyl-7-deazaguanine (module M00988, complete in this genome)]
1. GTP => Formamidopyrimidine nucleoside triphosphate. Reaction R00428 (folE), as in step 1 of module M00126.
2. Formamidopyrimidine nucleoside triphosphate => 2,5-Diaminopyrimidine nucleoside triphosphate. Reaction R05046 (folE), as in step 2 of module M00126.
3. 2,5-Diaminopyrimidine nucleoside triphosphate => 2,5-Diamino-6-(5'-triphosphoryl-3',4'-trihydroxy-2'-oxopentyl)-amino-4-oxopyrimidine. Reaction R05048 (folE), as in step 3 of module M00126.
4. 2,5-Diamino-6-(5'-triphosphoryl-3',4'-trihydroxy-2'-oxopentyl)-amino-4-oxopyrimidine => 7,8-Dihydroneopterin 3'-triphosphate. Reaction R04639 (folE), as in step 4 of module M00126.
5. 7,8-Dihydroneopterin 3'-triphosphate => 6-Carboxy-5,6,7,8-tetrahydropterin. 7,8-Dihydroneopterin 3'-triphosphate + H2O <=> 6-Carboxy-5,6,7,8-tetrahydropterin + Acetaldehyde + Triphosphate (R09959, EC 4.1.2.50). Catalysed by 6-pyruvoyltetrahydropterin/6-carboxytetrahydropterin synthase: queD (PSE45_21455).
6. 6-Carboxy-5,6,7,8-tetrahydropterin => 7-Carboxy-7-carbaguanine. 6-Carboxy-5,6,7,8-tetrahydropterin <=> 7-Carboxy-7-carbaguanine + Ammonia (R10002, EC 4.3.99.3). Catalysed by 7-carboxy-7-deazaguanine synthase: queE (PSE45_21460).
7. 7-Carboxy-7-carbaguanine => 7-Cyano-7-carbaguanine. 2 ATP + Ammonia + 7-Carboxy-7-carbaguanine <=> 2 AMP + 2 Diphosphate + 7-Cyano-7-carbaguanine (R09978, EC 6.3.4.20). Catalysed by 7-cyano-7-deazaguanine synthase: queC (PSE45_21450).
8. 7-Cyano-7-carbaguanine => 7-Aminomethyl-7-carbaguanine. 7-Aminomethyl-7-carbaguanine + 2 NADP+ <=> 7-Cyano-7-carbaguanine + 2 NADPH + 2 H+ (R07605, EC 1.7.1.13). Catalysed by 7-cyano-7-deazaguanine reductase: queF (PSE45_21465).

[Molybdenum cofactor biosynthesis, GTP => molybdenum cofactor (module M00880, complete in this genome)]
1. GTP => (8S)-3',8-Cyclo-7,8-dihydroguanosine 5'-triphosphate. GTP + S-Adenosyl-L-methionine + Reduced acceptor <=> (8S)-3',8-Cyclo-7,8-dihydroguanosine 5'-triphosphate + 5'-Deoxyadenosine + L-Methionine + Acceptor (R09394, EC 4.1.99.22). Catalysed by GTP 3',8-cyclase: moaA (PSE45_08020), moaA (PSE45_10755).
2. (8S)-3',8-Cyclo-7,8-dihydroguanosine 5'-triphosphate => Precursor Z. (8S)-3',8-Cyclo-7,8-dihydroguanosine 5'-triphosphate + H2O <=> Precursor Z + Diphosphate (R11372, EC 4.6.1.17). Catalysed by cyclic pyranopterin monophosphate synthase: moaC (PSE45_19675).
3. Precursor Z => Molybdopterin. Precursor Z + 2 Thiocarboxy-[sulfur-carrier protein] <=> Molybdopterin + 2 Sulfur-carrier protein (R09395, EC 2.8.1.12). Catalysed by molybdopterin synthase catalytic subunit: PSE45_19695.
4. Molybdopterin => Adenylated molybdopterin. ATP + Molybdopterin <=> Diphosphate + Adenylated molybdopterin (R09726, EC 2.7.7.75). Catalysed by molybdopterin adenylyltransferase: PSE45_08090; molybdopterin adenylyltransferase: PSE45_02965.
5. Adenylated molybdopterin => Molybdoenzyme molybdenum cofactor. Adenylated molybdopterin + Molybdate <=> Molybdoenzyme molybdenum cofactor + AMP + H2O (R09735, EC 2.10.1.1). Catalysed by molybdopterin molybdotransferase: PSE45_05795, PSE45_10760.

[Further reactions]
GTP => 2,5-Diamino-6-(5-phospho-D-ribosylamino)pyrimidin-4(3H)-one. GTP + 4 H2O <=> Formate + 2,5-Diamino-6-(5-phospho-D-ribosylamino)pyrimidin-4(3H)-one + 2 Orthophosphate (R00425, EC 3.5.4.25). Catalysed by 3,4-dihydroxy 2-butanone 4-phosphate synthase / GTP cyclohydrolase II: PSE45_22920.
7,8-Dihydroneopterin 3'-triphosphate => 6-Pyruvoyltetrahydropterin. 7,8-Dihydroneopterin 3'-triphosphate <=> 6-Pyruvoyltetrahydropterin + Triphosphate (R04286, EC 4.2.3.12). Catalysed by 6-pyruvoyltetrahydropterin/6-carboxytetrahydropterin synthase: queD.
7,8-Dihydroneopterin => 7,8-Dihydroxanthopterin. 7,8-Dihydroneopterin + Oxygen <=> 7,8-Dihydroxanthopterin + Formate + Glycolaldehyde (R11037, EC 1.13.11.81). Catalysed by 7,8-dihydroneopterin aldolase/epimerase/oxygenase: folB.
7,8-Dihydroneopterin <=> 7,8-Dihydromonapterin (R11073, EC 5.1.99.8). Catalysed by 7,8-dihydroneopterin aldolase/epimerase/oxygenase: folB.
Dihydrofolate <=> Folate. Dihydrofolate + NAD+ <=> Folate + NADH + H+ (R02235, EC 1.5.1.3). Catalysed by dihydrofolate reductase: PSE45_20510.
Folate => Tetrahydrofolate. Tetrahydrofolate + 2 NAD+ <=> Folate + 2 NADH + 2 H+ (R00937, EC 1.5.1.3). Catalysed by dihydrofolate reductase: PSE45_20510.
Tetrahydrofolate <=> THF-L-glutamate. ATP + Tetrahydrofolate + L-Glutamate <=> ADP + Orthophosphate + THF-L-glutamate (R00942, EC 6.3.2.17). Catalysed by dihydrofolate synthase / folylpolyglutamate synthase: PSE45_09125.
Folate => Tetrahydrofolate. Tetrahydrofolate + 2 NADP+ <=> Folate + 2 NADPH + 2 H+ (R00940, EC 1.5.1.3). Catalysed by dihydrofolate reductase: PSE45_20510.
Dihydrofolate <=> Folate. Dihydrofolate + NADP+ <=> Folate + NADPH + H+ (R02236, EC 1.5.1.3). Catalysed by dihydrofolate reductase: PSE45_20510.
4a-Hydroxytetrahydrobiopterin => Dihydrobiopterin. 4a-Hydroxytetrahydrobiopterin <=> Dihydrobiopterin + H2O (R04734, EC 4.2.1.96). Catalysed by 4a-hydroxytetrahydrobiopterin dehydratase: PSE45_10520.
7,8-Dihydrobiopterin => Tetrahydrobiopterin. Tetrahydrobiopterin + NADP+ <=> 7,8-Dihydrobiopterin + NADPH + H+ (R11765, EC 1.5.1.3). Catalysed by dihydrofolate reductase: PSE45_20510.
Molybdoenzyme molybdenum cofactor => Guanylyl molybdenum cofactor. Molybdoenzyme molybdenum cofactor + GTP <=> Guanylyl molybdenum cofactor + Diphosphate (R11581, EC 2.7.7.77). Catalysed by molybdenum cofactor guanylyltransferase: PSE45_05770.
4-Amino-4-deoxychorismate => 4-Aminobenzoate. 4-Amino-4-deoxychorismate <=> 4-Aminobenzoate + Pyruvate (R05553, EC 4.1.3.38). Catalysed by 4-amino-4-deoxychorismate lyase: pabC (PSE45_01150).
Chorismate => 4-Amino-4-deoxychorismate. Chorismate + 2 L-Glutamine + H2O <=> 4-Amino-4-deoxychorismate + 2 L-Glutamate + Ammonia (R12939, EC 2.6.1.123). Catalysed by 4-amino-4-deoxychorismate synthase (2-amino-4-deoxychorismate-forming) component II: pabA (PSE45_01130); 4-amino-4-deoxychorismate synthase (2-amino-4-deoxychorismate-forming) component I: trpE (PSE45_01125).
THF-polyglutamate <=> THF-polyglutamate. ATP + THF-polyglutamate(n) + L-Glutamate <=> ADP + Orthophosphate + THF-polyglutamate(n+1) (R04241, EC 6.3.2.17). Catalysed by dihydrofolate synthase / folylpolyglutamate synthase: PSE45_09125.

[Modules complete in this genome]
Tetrahydrofolate biosynthesis, GTP => THF (M00126)
Molybdenum cofactor biosynthesis, GTP => molybdenum cofactor (M00880)
PreQ1 biosynthesis, GTP => 7-Aminomethyl-7-deazaguanine (M00988)
